Organism: Pedobacter polaris. Proteins placed by automatic annotation (unreviewed entries).

Sub-pathway: phenylpyruvate from prephenate
Step 1 of 1: prephenate dehydratase (EC 4.2.1.51). Genes: FA048_10920 (A0A4U1CU88)
  prephenate + H(+) = 3-phenylpyruvate + CO2 + H2O [RHEA:21648]

Pathway: L-phenylalanine biosynthesis (amino-acid biosynthesis) in Pedobacter polaris.
